A KEGG organism pathway
Organism: Pseudomonas sessilinigenes (Prokaryotes > Bacteria > other Gammaproteobacteria > Pseudomonas)
The steps and any description are KEGG's general ones. This genome's genes are matched to them by orthology.

## Reaction sequence 1 (genes listed for only part of it)
1) GTP => Formamidopyrimidine nucleoside triphosphate. GTP + H2O <=> Formamidopyrimidine nucleoside triphosphate (R00428, EC 3.5.4.16). Catalysed by GTP cyclohydrolase IA: C4K39_0968, C4K39_6291; GTP cyclohydrolase IB: C4K39_3486.
2) Formamidopyrimidine nucleoside triphosphate => 2,5-Diaminopyrimidine nucleoside triphosphate. Formamidopyrimidine nucleoside triphosphate + H2O <=> 2,5-Diaminopyrimidine nucleoside triphosphate + Formate (R05046, EC 3.5.4.16). Catalysed by GTP cyclohydrolase IA: C4K39_0968, C4K39_6291; GTP cyclohydrolase IB: C4K39_3486.
3) 2,5-Diaminopyrimidine nucleoside triphosphate <=> 2,5-Diamino-6-(5'-triphosphoryl-3',4'-trihydroxy-2'-oxopentyl)-amino-4-oxopyrimidine (R05048, EC 3.5.4.16). Catalysed by GTP cyclohydrolase IA: C4K39_0968, C4K39_6291; GTP cyclohydrolase IB: C4K39_3486.
4) 2,5-Diamino-6-(5'-triphosphoryl-3',4'-trihydroxy-2'-oxopentyl)-amino-4-oxopyrimidine => 7,8-Dihydroneopterin 3'-triphosphate. 7,8-Dihydroneopterin 3'-triphosphate + H2O <=> 2,5-Diamino-6-(5'-triphosphoryl-3',4'-trihydroxy-2'-oxopentyl)-amino-4-oxopyrimidine (R04639, EC 3.5.4.16). Catalysed by GTP cyclohydrolase IA: C4K39_0968, C4K39_6291; GTP cyclohydrolase IB: C4K39_3486.
5) 7,8-Dihydroneopterin 3'-triphosphate => Dihydroneopterin phosphate. Reaction R04638. No gene is listed for this step.
6) Dihydroneopterin phosphate => 7,8-Dihydroneopterin. Reaction R04621. No gene is listed for this step.
  Alternative to steps 5-6: 7,8-Dihydroneopterin 3'-triphosphate => 7,8-Dihydroneopterin. 7,8-Dihydroneopterin 3'-triphosphate + 3 H2O <=> 7,8-Dihydroneopterin + 3 Orthophosphate (R04620, EC 3.1.3.1). Catalysed by alkaline phosphatase D: C4K39_0870, C4K39_2222.
7) 7,8-Dihydroneopterin => 6-(Hydroxymethyl)-7,8-dihydropterin. 7,8-Dihydroneopterin <=> Glycolaldehyde + 6-(Hydroxymethyl)-7,8-dihydropterin (R03504, EC 4.1.2.25). Catalysed by 7,8-dihydroneopterin aldolase/epimerase/oxygenase: C4K39_4015.
8) 6-(Hydroxymethyl)-7,8-dihydropterin => 6-Hydroxymethyl-7,8-dihydropterin diphosphate. ATP + 6-(Hydroxymethyl)-7,8-dihydropterin <=> AMP + 6-Hydroxymethyl-7,8-dihydropterin diphosphate (R03503, EC 2.7.6.3). Catalysed by 2-amino-4-hydroxy-6-hydroxymethyldihydropteridine diphosphokinase: C4K39_4016, C4K39_4376.
9) From the product of step 7: 6-(Hydroxymethyl)-7,8-dihydropterin => Dihydropteroate. 6-(Hydroxymethyl)-7,8-dihydropterin + 4-Aminobenzoate <=> Dihydropteroate + H2O (R03066, EC 2.5.1.15). Catalysed by dihydropteroate synthase: C4K39_0830.
10) From the product of step 8: 6-Hydroxymethyl-7,8-dihydropterin diphosphate => Dihydropteroate. 6-Hydroxymethyl-7,8-dihydropterin diphosphate + 4-Aminobenzoate <=> Diphosphate + Dihydropteroate (R03067, EC 2.5.1.15). Catalysed by dihydropteroate synthase: C4K39_0830.
11) Dihydropteroate => Dihydrofolate. ATP + Dihydropteroate + L-Glutamate <=> ADP + Orthophosphate + Dihydrofolate (R02237, EC 6.3.2.12, 6.3.2.17). Catalysed by dihydrofolate synthase / folylpolyglutamate synthase: C4K39_2119.
12) Dihydrofolate <=> Tetrahydrofolate. Tetrahydrofolate + NAD+ <=> Dihydrofolate + NADH + H+ (R00936, EC 1.5.1.3). Catalysed by dihydrofolate reductase: C4K39_3782; dihydromonapterin reductase / dihydrofolate reductase: C4K39_0969. Alternatively: Tetrahydrofolate + NADP+ <=> Dihydrofolate + NADPH + H+ (R00939, EC 1.5.1.3). Catalysed by dihydrofolate reductase: C4K39_3782; dihydromonapterin reductase / dihydrofolate reductase: C4K39_0969.

## Reaction sequence 2
1) GTP => Formamidopyrimidine nucleoside triphosphate. Reaction R00428 (C4K39_0968, C4K39_6291, C4K39_3486), as in step 1 of reaction sequence 1.
2) Formamidopyrimidine nucleoside triphosphate => 2,5-Diaminopyrimidine nucleoside triphosphate. Reaction R05046 (C4K39_0968, C4K39_6291, C4K39_3486), as in step 2 of reaction sequence 1.
3) 2,5-Diaminopyrimidine nucleoside triphosphate => 2,5-Diamino-6-(5'-triphosphoryl-3',4'-trihydroxy-2'-oxopentyl)-amino-4-oxopyrimidine. Reaction R05048 (C4K39_0968, C4K39_6291, C4K39_3486), as in step 3 of reaction sequence 1.
4) 2,5-Diamino-6-(5'-triphosphoryl-3',4'-trihydroxy-2'-oxopentyl)-amino-4-oxopyrimidine => 7,8-Dihydroneopterin 3'-triphosphate. Reaction R04639 (C4K39_0968, C4K39_6291, C4K39_3486), as in step 4 of reaction sequence 1.
5) 7,8-Dihydroneopterin 3'-triphosphate => 6-Carboxy-5,6,7,8-tetrahydropterin. 7,8-Dihydroneopterin 3'-triphosphate + H2O <=> 6-Carboxy-5,6,7,8-tetrahydropterin + Acetaldehyde + Triphosphate (R09959, EC 4.1.2.50). Catalysed by 6-pyruvoyltetrahydropterin/6-carboxytetrahydropterin synthase: C4K39_5960.
6) 6-Carboxy-5,6,7,8-tetrahydropterin => 7-Carboxy-7-carbaguanine. 6-Carboxy-5,6,7,8-tetrahydropterin <=> 7-Carboxy-7-carbaguanine + Ammonia (R10002, EC 4.3.99.3). Catalysed by 7-carboxy-7-deazaguanine synthase: C4K39_4872.
7) 7-Carboxy-7-carbaguanine => 7-Cyano-7-carbaguanine. 2 ATP + Ammonia + 7-Carboxy-7-carbaguanine <=> 2 AMP + 2 Diphosphate + 7-Cyano-7-carbaguanine (R09978, EC 6.3.4.20). Catalysed by 7-cyano-7-deazaguanine synthase: C4K39_4873.
8) 7-Cyano-7-carbaguanine => 7-Aminomethyl-7-carbaguanine. 7-Aminomethyl-7-carbaguanine + 2 NADP+ <=> 7-Cyano-7-carbaguanine + 2 NADPH + 2 H+ (R07605, EC 1.7.1.13). Catalysed by 7-cyano-7-deazaguanine reductase: C4K39_2070.

## Reaction sequence 3
1) GTP => (8S)-3',8-Cyclo-7,8-dihydroguanosine 5'-triphosphate. GTP + S-Adenosyl-L-methionine + Reduced acceptor <=> (8S)-3',8-Cyclo-7,8-dihydroguanosine 5'-triphosphate + 5'-Deoxyadenosine + L-Methionine + Acceptor (R09394, EC 4.1.99.22). Catalysed by GTP 3',8-cyclase: C4K39_1881, C4K39_2902, C4K39_5685.
2) (8S)-3',8-Cyclo-7,8-dihydroguanosine 5'-triphosphate => Precursor Z. (8S)-3',8-Cyclo-7,8-dihydroguanosine 5'-triphosphate + H2O <=> Precursor Z + Diphosphate (R11372, EC 4.6.1.17). Catalysed by cyclic pyranopterin monophosphate synthase: C4K39_1048, C4K39_5683.
3) Precursor Z => Molybdopterin. Precursor Z + 2 Thiocarboxy-[sulfur-carrier protein] <=> Molybdopterin + 2 Sulfur-carrier protein (R09395, EC 2.8.1.12). Catalysed by molybdopterin synthase catalytic subunit: C4K39_1050, C4K39_5681.
4) Molybdopterin => Adenylated molybdopterin. ATP + Molybdopterin <=> Diphosphate + Adenylated molybdopterin (R09726, EC 2.7.7.75). Catalysed by molybdopterin adenylyltransferase: C4K39_2887, C4K39_5677, C4K39_6140.
5) Adenylated molybdopterin => Molybdoenzyme molybdenum cofactor. Adenylated molybdopterin + Molybdate <=> Molybdoenzyme molybdenum cofactor + AMP + H2O (R09735, EC 2.10.1.1). Catalysed by molybdopterin molybdotransferase: C4K39_2888, C4K39_5676, C4K39_6139.

## Further reactions
  GTP => 2,5-Diamino-6-(5-phospho-D-ribosylamino)pyrimidin-4(3H)-one. GTP + 4 H2O <=> Formate + 2,5-Diamino-6-(5-phospho-D-ribosylamino)pyrimidin-4(3H)-one + 2 Orthophosphate (R00425, EC 3.5.4.25). Catalysed by GTP cyclohydrolase II: C4K39_4154; 3,4-dihydroxy 2-butanone 4-phosphate synthase / GTP cyclohydrolase II: C4K39_4148.
  7,8-Dihydroneopterin 3'-triphosphate => 6-Pyruvoyltetrahydropterin. 7,8-Dihydroneopterin 3'-triphosphate <=> 6-Pyruvoyltetrahydropterin + Triphosphate (R04286, EC 4.2.3.12). Catalysed by 6-pyruvoyltetrahydropterin/6-carboxytetrahydropterin synthase: C4K39_5960.
  7,8-Dihydroneopterin 3'-triphosphate <=> 7,8-Dihydromonapterin 3'-triphosphate (R11082, EC 5.1.99.7). Catalysed by D-erythro-7,8-dihydroneopterin triphosphate epimerase: C4K39_0967.
  7,8-Dihydroneopterin => 7,8-Dihydroxanthopterin. 7,8-Dihydroneopterin + Oxygen <=> 7,8-Dihydroxanthopterin + Formate + Glycolaldehyde (R11037, EC 1.13.11.81). Catalysed by 7,8-dihydroneopterin aldolase/epimerase/oxygenase: C4K39_4015.
  7,8-Dihydroneopterin <=> 7,8-Dihydromonapterin (R11073, EC 5.1.99.8). Catalysed by 7,8-dihydroneopterin aldolase/epimerase/oxygenase: C4K39_4015.
  7,8-Dihydromonapterin => 5,6,7,8-Tetrahydromonapterin. 5,6,7,8-Tetrahydromonapterin + NADP+ <=> 7,8-Dihydromonapterin + NADPH + H+ (R11019, EC 1.5.1.50). Catalysed by dihydromonapterin reductase / dihydrofolate reductase: C4K39_0969.
  Dihydrofolate <=> Folate. Dihydrofolate + NAD+ <=> Folate + NADH + H+ (R02235, EC 1.5.1.3). Catalysed by dihydrofolate reductase: C4K39_3782.
  Folate => Tetrahydrofolate. Tetrahydrofolate + 2 NAD+ <=> Folate + 2 NADH + 2 H+ (R00937, EC 1.5.1.3). Catalysed by dihydrofolate reductase: C4K39_3782.
  Tetrahydrofolate <=> THF-L-glutamate. ATP + Tetrahydrofolate + L-Glutamate <=> ADP + Orthophosphate + THF-L-glutamate (R00942, EC 6.3.2.17). Catalysed by dihydrofolate synthase / folylpolyglutamate synthase: C4K39_2119.
  Folate => Tetrahydrofolate. Tetrahydrofolate + 2 NADP+ <=> Folate + 2 NADPH + 2 H+ (R00940, EC 1.5.1.3). Catalysed by dihydrofolate reductase: C4K39_3782.
  Dihydrofolate <=> Folate. Dihydrofolate + NADP+ <=> Folate + NADPH + H+ (R02236, EC 1.5.1.3). Catalysed by dihydrofolate reductase: C4K39_3782.
  Tetrahydrobiopterin => 4a-Hydroxytetrahydrobiopterin. L-Phenylalanine + Tetrahydrobiopterin + Oxygen <=> L-Tyrosine + 4a-Hydroxytetrahydrobiopterin (R07211, EC 1.14.16.1). Catalysed by phenylalanine-4-hydroxylase: C4K39_1681.
  4a-Hydroxytetrahydrobiopterin => Dihydrobiopterin. 4a-Hydroxytetrahydrobiopterin <=> Dihydrobiopterin + H2O (R04734, EC 4.2.1.96). Catalysed by 4a-hydroxytetrahydrobiopterin dehydratase: C4K39_1680.
  7,8-Dihydrobiopterin => Tetrahydrobiopterin. Tetrahydrobiopterin + NADP+ <=> 7,8-Dihydrobiopterin + NADPH + H+ (R11765, EC 1.5.1.3). Catalysed by dihydrofolate reductase: C4K39_3782.
  Molybdoenzyme molybdenum cofactor => Guanylyl molybdenum cofactor. Molybdoenzyme molybdenum cofactor + GTP <=> Guanylyl molybdenum cofactor + Diphosphate (R11581, EC 2.7.7.77). Catalysed by molybdenum cofactor guanylyltransferase: C4K39_5678.
  Molybdoenzyme molybdenum cofactor => Cytidylyl molybdenum cofactor. Molybdoenzyme molybdenum cofactor + CTP <=> Cytidylyl molybdenum cofactor + Diphosphate (R11582, EC 2.7.7.76). Catalysed by molybdenum cofactor cytidylyltransferase: C4K39_1862.
  Chorismate => 4-Amino-4-deoxychorismate. Chorismate + L-Glutamine <=> 4-Amino-4-deoxychorismate + L-Glutamate (R01716, EC 2.6.1.85). Catalysed by para-aminobenzoate synthetase component I: C4K39_1949.
  4-Amino-4-deoxychorismate => 4-Aminobenzoate. 4-Amino-4-deoxychorismate <=> 4-Aminobenzoate + Pyruvate (R05553, EC 4.1.3.38). Catalysed by 4-amino-4-deoxychorismate lyase: C4K39_1875.
  THF-polyglutamate <=> THF-polyglutamate. ATP + THF-polyglutamate(n) + L-Glutamate <=> ADP + Orthophosphate + THF-polyglutamate(n+1) (R04241, EC 6.3.2.17). Catalysed by dihydrofolate synthase / folylpolyglutamate synthase: C4K39_2119.

This pathway is Folate biosynthesis - Pseudomonas sessilinigenes.
KEGG pathway psep00790
Class: Metabolism > Metabolism of cofactors and vitamins

## Modules complete in this genome
  Tetrahydrofolate biosynthesis, GTP => THF (M00126)
  Molybdenum cofactor biosynthesis, GTP => molybdenum cofactor (M00880)
  PreQ1 biosynthesis, GTP => 7-Aminomethyl-7-deazaguanine (M00988)
